# Novobiocin biosynthesis - Pseudomonas coronafaciens pv. oryzae
KEGG pathway pcof00401
Organism: Pseudomonas coronafaciens pv. oryzae (Prokaryotes > Bacteria > other Gammaproteobacteria > Pseudomonas)
Derived from the reference map by orthology, which does not show that the pathway is active here.
Class: Metabolism > Biosynthesis of other secondary metabolites

Reactions
  L-Tyrosine <=> 3-(4-Hydroxyphenyl)pyruvate. L-Tyrosine + 2-Oxoglutarate <=> 3-(4-Hydroxyphenyl)pyruvate + L-Glutamate (R00734, EC 2.6.1.57, 2.6.1.9). Catalysed by histidinol-phosphate aminotransferase: POR16_04705; aromatic-amino-acid transaminase: POR16_08970, POR16_24070.
  Prephenate => 3-(4-Hydroxyphenyl)pyruvate. Prephenate + NAD+ <=> 3-(4-Hydroxyphenyl)pyruvate + CO2 + NADH + H+ (R01728, EC 1.3.1.12). Catalysed by cyclohexadieny/prephenate dehydrogenase / 3-phosphoshikimate 1-carboxyvinyltransferase: POR16_07065.
